# Mannose type O-glycan biosynthesis - Mycobacterium marseillense
KEGG pathway mmal00515
Organism: Mycobacterium marseillense (Prokaryotes > Bacteria > Actinomycetota > Mycobacterium)
Derived from the reference map by orthology, which does not show that the pathway is active here.
Class: Metabolism > Glycan biosynthesis and metabolism

Reactions
  Dolichyl phosphate D-mannose + [Protein]-L-serine => (Man)1 (Ser/Thr)1. Dolichyl phosphate D-mannose + [Protein]-L-serine <=> Dolichyl phosphate + G13027 (R07620, EC 2.4.1.109). Catalysed by dolichyl-phosphate-mannose-protein mannosyltransferase: CKJ54_04945.
